AGORA2 Actinomyces massiliensis F0489: Tryptophan metabolism
Organism: Actinomyces massiliensis F0489
7 reactions and 7 genes.

- chorismate + L-glutamine -> anthranilate + L-glutamate + H+ + Pyruvate in the cytosol. anthranilate synthase (EC 4.1.3.27), encoded by HMPREF1318_RS01110 and HMPREF1318_RS01115. MetaNetX MNXR32743.
- anthranilate + 5-Phospho-alpha-D-ribose 1-diphosphate -> Diphosphate + N-(5-Phospho-D-ribosyl)anthranilate in the cytosol. anthranilate phosphoribosyltransferase (EC 2.4.2.18), encoded by HMPREF1318_RS01120. MetaNetX MNXR68365.
- chorismate + Ammonium -> anthranilate + H2O + H+ + Pyruvate in the cytosol. anthranilate synthase 2 (EC 4.1.3.27), encoded by HMPREF1318_RS01115 and HMPREF1318_RS01110. MetaNetX MNXR81688.
- 1-(2-Carboxyphenylamino)-1-deoxy-D-ribulose 5-phosphate + H+ -> C-(3-Indolyl)-glycerol 3-phosphate + CO2 + H2O in the cytosol. indole-3-glycerol-phosphate synthase (EC 4.1.1.48), encoded by HMPREF1318_RS03525. MetaNetX MNXR3091.
- C-(3-Indolyl)-glycerol 3-phosphate + L-serine -> Glyceraldehyde 3-phosphate + H2O + L-tryptophan in the cytosol. tryptophan synthase (indoleglycerol phosphate) (EC 4.2.1.20), encoded by (HMPREF1318_RS01125 or HMPREF1318_RS01100) and HMPREF1318_RS01130. MetaNetX MNXR7565.
- C-(3-Indolyl)-glycerol 3-phosphate <-> Glyceraldehyde 3-phosphate + Indole in the cytosol. (1S,2R)-1-C-(indol-3-yl)glycerol 3-phosphate (EC 4.2.1.20), encoded by (HMPREF1318_RS01125 or HMPREF1318_RS01100) and HMPREF1318_RS01130. MetaNetX MNXR9546.
- Indole + L-serine -> H2O + L-tryptophan in the cytosol. tryptophan synthase (indole) (EC 4.2.1.122, 4.2.1.20), encoded by HMPREF1318_RS01130 and (HMPREF1318_RS01125 or HMPREF1318_RS01100).